A KEGG organism pathway
Organism: Thermoclostridium stercorarium subsp. stercorarium DSM 8532 (Prokaryotes > Bacteria > Clostridia > Thermoclostridium)
Derived from the reference map by orthology, which does not show that the pathway is active here.

Interactions and regulation (reference wiring, genes placed by orthology)
  Orthophosphate is linked to walK (relation type not given).
  walK activates hssR/phoB by phosphorylation.
  hssR/phoB induces expression of phoA.
  degS activates degU by phosphorylation.
  Cst_c27620 [vicK] activates Cst_c27630 [vicR] by phosphorylation.
  The complex of cheA1/cheA2/cheA3 + mcpC1 group (mcpC1, mcp4, mcpB, tlpA, mcpC3, Cst_c02660 [mcp], Cst_c06000 [mcp], Cst_c17550 [mcp], Cst_c17610 [mcp], Cst_c18470 [mcp], Cst_c18860 [mcp], Cst_c24850 [mcp]) + cheW1 group (cheW1, cheW2, cheW3, cheW4, cheW5, cheW6) activates cheY1/cheY2/cheY3 and cheB1/cheB2/cheB3 by phosphorylation.
  cheB1/cheB2/cheB3 inhibits mcpC1 group by demethylation.
  cheR1/cheR2/cheR3 activates mcpC1 group by methylation.
  arlS activates Cst_c14420 [arlR] by phosphorylation.
  yycG activates spaR by phosphorylation.
  spaR induces expression of yycG, spaR, Cst_c00920 [nisE] and Cst_c00930 [nisG].
  dpiB activates agrA by phosphorylation.
  yesM1 group (yesM1, lytS, yesM2, Cst_c00610 [yesM], Cst_c02190 [yesM], Cst_c04940 [yesM], Cst_c06570 [yesM], Cst_c16950 [yesM], Cst_c22390 [yesM], Cst_c23500 [yesM], Cst_c26560 [yesM]) activates Cst_c00620 [yesN] group (Cst_c00620 [yesN], Cst_c01640 [yesN], Cst_c02150 [yesN], Cst_c02180 [yesN], Cst_c02250 [yesN], Cst_c04510 [yesN], Cst_c04950 [yesN], Cst_c06560 [yesN], Cst_c06580 [yesN], Cst_c08460 [yesN], Cst_c10140 [yesN], Cst_c16270 [yesN], Cst_c16940 [yesN], Cst_c22380 [yesN], Cst_c23490 [yesN], Cst_c26550 [yesN]) by phosphorylation.
  flgM inhibits fliA.

Genes
  dnaA (Cst_c00010): chromosomal replication initiator protein DnaA [K02313]
  Cst_c00610: integral membrane sensor signal transduction histidine kinase [K07718; EC 2.7.13.3]
  Cst_c00620: two component transcriptional regulator, AraC family [K07720]
  Cst_c00920: putative lantibiotic ABC transporter, permease protein [K20491]
  Cst_c00930: lantibiotic ABC transporter [K20492]
  spaR (Cst_c00940): putative subtilin biosynthesis regulatory protein SpaR [K20488]
  yycG (Cst_c00950): sensor histidine kinase YycG [K20487; EC 2.7.13.3]
  Cst_c01640: two component transcriptional regulator, AraC family [K07720]
  cheB1 (Cst_c02100): chemotaxis response regulator protein-glutamate methylesterase CheB [K03412; EC 3.1.1.61, 3.5.1.44]
  Cst_c02150: hypothetical protein [K07720]
  Cst_c02180: sensory transduction histidine kinase [K07720]
  Cst_c02190: integral membrane sensor signal transduction histidine kinase [K07718; EC 2.7.13.3]
  Cst_c02250: transcriptional regulator, AraC family [K07720]
  cssS (Cst_c02480): sensor histidine kinase CssS [K07650; EC 2.7.13.3]
  Cst_c02660: methyl-accepting chemotaxis sensory transducer [K03406]
  yesM1 (Cst_c04500): putative two-component sensor kinase YesM [K07718; EC 2.7.13.3]
  Cst_c04510: two-component response regulator, CheY-like domain protein [K07720]
  Cst_c04940: signal transduction histidine kinase, LytS [K07718; EC 2.7.13.3]
  Cst_c04950: Two component transcriptional regulator, AraC family [K07720]
  dpiB (Cst_c05210): histidine kinase-like ATPase DpiB [K07706; EC 2.7.13.3]
  agrA (Cst_c05220): accessory gene regulator A [K07707]
  cheY1 (Cst_c05760): chemotaxis and motility response regulator CheY [K03413]
  Cst_c06000: putative sensory transducer protein [K03406]
  Cst_c06560: response regulator containing CheY-like receiver domain and AraC-type DNA-binding domain [K07720]
  Cst_c06570: integral membrane sensor signal transduction histidine kinase [K07718; EC 2.7.13.3]
  Cst_c06580: response regulator [K07720]
  cheA1 (Cst_c07190): chemotaxis protein CheA [K03407; EC 2.7.13.3]
  cheW1 (Cst_c07200): chemotaxis protein CheW [K03408]
  fliA (Cst_c07240): RNA polymerase sigma factor FliA [K02405]
  lytS (Cst_c08450): sensor protein LytS [K07718; EC 2.7.13.3]
  Cst_c08460: Two component transcriptional regulator, AraC family [K07720]
  srrA (Cst_c09060): transcriptional regulatory protein SrrA [K07775]
  Cst_c10140: transcriptional regulator, AraC family [K07720]
  vanXY (Cst_c10790): D-alanyl-D-alanine carboxypeptidase VanXY [K07260; EC 3.4.17.14]
  yodJ (Cst_c10800): putative carboxypeptidase YodJ [K07260; EC 3.4.17.14]
  spo0A1 (Cst_c10970): stage 0 sporulation protein A [K07699]
  Cst_c11700: HtrA2 peptidase [K04771; EC 3.4.21.107]
  yoaR (Cst_c11740): putative factor for cell wall maintenance or synthesis YoaR [K18346]
  Cst_c12640: prepilin-type N-terminal cleavage/methylation domain containing protein [K02650]
  Cst_c13620: AAA ATPase [K02283; EC 7.4.2.8]
  Cst_c13720: putative conjugal transfer protein [K02283; EC 7.4.2.8]
  Cst_c14380: pilus assembly protein Flp/PilA [K02651]
  Cst_c14390: type II secretion system F domain protein [K12511]
  Cst_c14400: type II secretion system F domain protein [K12510]
  arlS (Cst_c14410): signal transduction histidine-protein kinase ArlS [K18940; EC 2.7.13.3]
  Cst_c14420: Two component transcriptional regulator, winged helix family [K18941]
  cheR1 (Cst_c15080): chemotaxis protein methyltransferase CheR [K00575; EC 2.1.1.80]
  degU (Cst_c15500): transcriptional regulatory protein DegU [K07692]
  degS (Cst_c15510): sensor protein DegS [K07777; EC 2.7.13.3]
  yesM2 (Cst_c16260): sensor histidine kinase YesM [K07718; EC 2.7.13.3]
  Cst_c16270: transcriptional regulator [K07720]
  mcpC1 (Cst_c16280): methyl-accepting chemotaxis protein McpC [K03406]
  hssR (Cst_c16830): heme response regulator HssR [K07658]
  mcp4 (Cst_c16880): methyl-accepting chemotaxis protein 4 [K03406]
  Cst_c16940: Two component transcriptional regulator, AraC family [K07720]
  Cst_c16950: multi-sensor signal transduction histidine kinase [K07718; EC 2.7.13.3]
  mcpB (Cst_c17120): methyl-accepting chemotaxis protein McpB [K03406]
  Cst_c17550: methyl-accepting chemotaxis protein [K03406]
  Cst_c17610: putative sensory transducer protein [K03406]
  cheW2 (Cst_c17630): chemotaxis protein CheW [K03408]
  cheB2 (Cst_c17700): chemotaxis response regulator protein-glutamate methylesterase 2 [K03412; EC 3.1.1.61, 3.5.1.44]
  cheR2 (Cst_c17710): chemotaxis protein methyltransferase CheR [K00575; EC 2.1.1.80]
  cheW3 (Cst_c17720): chemotaxis protein CheW [K03408]
  cheA2 (Cst_c17730): chemotaxis protein CheA [K03407; EC 2.7.13.3]
  glnA1 (Cst_c17780): glutamine synthetase GlnA [K01915; EC 6.3.1.2]
  glnA2 (Cst_c17850): glutamine synthetase GlnA [K01915; EC 6.3.1.2]
  cheB3 (Cst_c17870): chemotaxis response regulator protein-glutamate methylesterase CheB [K03412; EC 3.1.1.61, 3.5.1.44]
  cheR3 (Cst_c17880): chemotaxis protein methyltransferase 2 [K00575; EC 2.1.1.80]
  cheA3 (Cst_c17900): chemotaxis protein CheA [K03407; EC 2.7.13.3]
  cheW4 (Cst_c17910): protein CheW [K03408]
  cheY2 (Cst_c17920): chemotaxis protein CheY [K03413]
  tlpA (Cst_c18250): methyl-accepting chemotaxis protein TlpA [K03406]
  Cst_c18470: putative sensory transducer protein [K03406]
  cheW5 (Cst_c18480): chemotaxis protein CheW [K03408]
  Cst_c18860: methyl-accepting chemotaxis sensory transducer [K03406]
  celZ (Cst_c18960): endoglucanase Z [K01179; EC 3.2.1.4]
  glnA3 (Cst_c19160): glutamine synthetase GlnA [K01915; EC 6.3.1.2]
  phoA (Cst_c19700): alkaline phosphatase 4 [K01077; EC 3.1.3.1]
  cheY3 (Cst_c20260): chemotaxis protein CheY [K03413]
  spo0A2 (Cst_c21100): stage 0 sporulation protein A [K07699]
  cheW6 (Cst_c22050): chemotaxis protein CheW [K03408]
  pstS2 (Cst_c22180): phosphate-binding protein pstS 2 [K02040]
  phoB (Cst_c22230): phosphate regulon transcriptional regulatory protein PhoB [K07658]
  walK (Cst_c22240): sensor protein kinase WalK [K07636; EC 2.7.13.3]
  Cst_c22380: Two component transcriptional regulator, AraC family [K07720]
  Cst_c22390: integral membrane sensor signal transduction histidine kinase [K07718; EC 2.7.13.3]
  motA (Cst_c22680): motility protein A [K02556]
  glnA4 (Cst_c22890): glutamine synthetase GlnA [K01915; EC 6.3.1.2]
  Cst_c23490: Two component transcriptional regulator, AraC family [K07720]
  Cst_c23500: Two component system histidine kinase [K07718; EC 2.7.13.3]
  mcpC3 (Cst_c24230): methyl-accepting chemotaxis protein McpC [K03406]
  Cst_c24850: methyl-accepting chemotaxis sensory transducer [K03406]
  wecB (Cst_c25600): UDP-N-acetylglucosamine 2-epimerase WecB [K01791; EC 5.1.3.14]
  fla (Cst_c25800): flagellin [K02406]
  csrA (Cst_c25810): carbon storage regulator [K03563]
  flgM (Cst_c25870): flagellar biosynthesis anti-sigma factor FlgM [K02398]
  pemA (Cst_c26500): pectinesterase A [K01051; EC 3.1.1.11]
  Cst_c26550: Two component transcriptional regulator, AraC family [K07720]
  Cst_c26560: integral membrane sensor signal transduction histidine kinase [K07718; EC 2.7.13.3]
  Cst_c27250: NAD-dependent malic enzyme [K00027; EC 1.1.1.38]
  Cst_c27620: multi-sensor signal transduction histidine kinase [K07652; EC 2.7.13.3]
  Cst_c27630: Two component transcriptional regulator, winged helix family [K07668]

Compounds on the reference map, across all species
Oxygen; Orthophosphate; Pyruvate; L-Glutamate; D-Glucose; Manganese; Oxaloacetate; Zinc cation; Succinate; L-Aspartate; L-Glutamine; Copper; Nitrite; D-Glucose 6-phosphate; Fumarate; (S)-Malate; Citrate; Acetoacetate; CO; Potassium cation; Nitrate; Hydrogen; Nickel; Magnesium cation; Ubiquinone; Nitric oxide; L-Noradrenaline; Nitrogen; L-Adrenaline; Menaquinone; L-Fucose; Trimethylamine N-oxide; Bacitracin; Tetrathionate; (3R)-3-Hydroxydodecanoyl-[acyl-carrier protein]; 2-Demethylmenaquinone; Fe-enterobactin; Vancomycin; Lead; Polymyxin B; N-(3-(S)-Hydroxybutyryl)homoserine lactone; 3-Hydroxy-palmitic acid methyl ester; Ramoplanin A2; Colistin sulfate; Fe3+; AI-2; 3',5'-Cyclic diGMP; CAI-1; 12-Methyltetradecanoic acid; cis-11-Methyl-2-dodecenoic acid; AIP-1; CSP; AIP-2; AIP-3; AIP-4; AgrD1 peptide

Name of this pathway: Two-component system - Thermoclostridium stercorarium subsp. stercorarium DSM 8532
KEGG pathway css02020
Class: Environmental Information Processing > Signal transduction

Two-component signal transduction systems enable bacteria to sense, respond, and adapt to changes in their environment or in their intracellular state. Each two-component system consists of a sensor protein-histidine kinase (HK) and a response regulator (RR). In the prototypical two-component pathway, the sensor HK phosphorylates its own conserved His residue in response to a signal(s) in the environment. Subsequently, the phosphoryl group of HK is transferred onto a specific Asp residue on the RR. The activated RR can then effect changes in cellular physiology, often by regulating gene expression. Two-component pathways thus often enable cells to sense and respond to stimuli by inducing changes in transcription.

Related pathways
  Oxidative phosphorylation; Peptidoglycan biosynthesis; Nitrogen metabolism; Bacterial chemotaxis; Flagellar assembly; Bacterial secretion system
